Organism: Vitis vinifera. PlantSEED functional roles with their genes and reactions; genes were assigned by protein similarity to curated Arabidopsis enzymes.

Pyruvate kinase (EC 2.7.1.40)
  genes: GSVIVT01013170001, GSVIVT01028756001, GSVIVT01033599001, GSVIVT01033747001, GSVIVT01034684001, GSVIVT01018079001, GSVIVT01003140001, GSVIVT01037043001, GSVIVT01025504001, GSVIVT01033379001, GSVIVT01029840001, GSVIVT01034344001
  ATP + Pyruvate <=> ADP + Phosphoenolpyruvate + H+
Enolase (EC 4.2.1.11)
  genes: GSVIVT01024818001, GSVIVT01018517001, GSVIVT01033770001, GSVIVT01008197001
  2-Phospho-D-glycerate <=> H2O + Phosphoenolpyruvate
Protein CP12, regulation of Calvin cycle via association/dissociation of PRK/CP12/GAPDH complex
  genes: GSVIVT01013447001
  NADP + Phosphate + Glyceraldehyde3-phosphate <=> NADPH + H+ + 1,3-Bisphospho-D-glycerate
  ATP + D-Ribulose5-phosphate <=> ADP + H+ + D-Ribulose 1,5-bisphosphate
2,3-bisphosphoglycerate-dependent phosphoglycerate mutase (EC 5.4.2.11)
  genes: GSVIVT01008997001
  2-Phospho-D-glycerate <=> 3-Phosphoglycerate
2,3-bisphosphoglycerate-independent phosphoglycerate mutase (EC 5.4.2.12)
  genes: GSVIVT01008609001, GSVIVT01029842001
  2-Phospho-D-glycerate <=> 3-Phosphoglycerate
Ribulose bisphosphate carboxylase large chain (EC 4.1.1.39)
  genes: GSVIVT01013856001
  O2 + D-Ribulose 1,5-bisphosphate => 2 H+ + 3-Phosphoglycerate + 2-Phosphoglycolate
  H2O + CO2 + D-Ribulose 1,5-bisphosphate <=> 2 H+ + 2 3-Phosphoglycerate
Ribulose bisphosphate carboxylase small chain (EC 4.1.1.39)
  genes: GSVIVT01029221001, GSVIVT01008288001
  O2 + D-Ribulose 1,5-bisphosphate => 2 H+ + 3-Phosphoglycerate + 2-Phosphoglycolate
  H2O + CO2 + D-Ribulose 1,5-bisphosphate <=> 2 H+ + 2 3-Phosphoglycerate
Transketolase (EC 2.2.1.1)
  genes: GSVIVT01018555001, GSVIVT01027667001, GSVIVT01016247001
  Glyceraldehyde3-phosphate + beta-D-Fructose 6-phosphate <=> D-Xylulose5-phosphate + D-Erythrose4-phosphate
  Glyceraldehyde3-phosphate + Sedoheptulose7-phosphate <=> ribose-5-phosphate + D-Xylulose5-phosphate
Ribose 5-phosphate isomerase A (EC 5.3.1.6)
  genes: GSVIVT01025127001
  ribose-5-phosphate <=> D-Ribulose5-phosphate
Phosphoribulokinase (EC 2.7.1.19)
  genes: GSVIVT01011555001, GSVIVT01024410001
  ATP + D-Ribulose5-phosphate <=> ADP + H+ + D-Ribulose 1,5-bisphosphate
Transaldolase (EC 2.2.1.2)
  genes: GSVIVT01028518001, GSVIVT01004774001, GSVIVT01001274001, GSVIVT01001098001
  Glyceraldehyde3-phosphate + Sedoheptulose7-phosphate <=> D-Erythrose4-phosphate + beta-D-Fructose 6-phosphate
Ribulose-phosphate 3-epimerase (EC 5.1.3.1)
  genes: GSVIVT01001810001, GSVIVT01007976001
  D-Ribulose5-phosphate <=> D-Xylulose5-phosphate

PlantSEED subsystem: Rubisco shunt.
Class: Central Carbon
MetaCyc pathways covered: Rubisco shunt